Tyrosine, Tryptophan, and Phenylalanine Metabolism in Anaerobranca californiensis DSM 14826
Subsystem of EMBL GEMs Anaerobranca californiensis DSM 14826, a genome-scale metabolic model of Anaerobranca californiensis DSM 14826. It holds 14 reactions and 16 genes.
The model file names no subsystems; reactions are grouped by the subsystem or pathway that their identifiers have in BiGG, VMH, KEGG or MetaCyc, so a group may be only a fragment of its pathway.

reaction | equation | compartment | EC | gene rule | PMID
DDPA: 3-deoxy-D-arabino-heptulosonate 7-phosphate synthetase | D-Erythrose 4-phosphate + H2O + Phosphoenolpyruvate => 2-Dehydro-3-deoxy-D-arabino-heptonate 7-phosphate + Phosphate | cytosol | 2.5.1.54 | WP_072906852.1 | -
DHQS: 3-dehydroquinate synthase | 2-Dehydro-3-deoxy-D-arabino-heptonate 7-phosphate => 3-Dehydroquinate + Phosphate | cytosol | 4.2.3.4 | WP_072905530.1 | -
DHQTi: 3-dehydroquinate dehydratase, irreversible | 3-Dehydroquinate => 3-Dehydroshikimate + H2O | cytosol | 4.2.1.10 | WP_072905822.1 | -
SHK3Dr: Shikimate dehydrogenase | 3-Dehydroshikimate + H+ + NADPH <=> NADP+ + Shikimate | cytosol | 1.1.1.282 | WP_072905895.1 | -
SHKK: Shikimate kinase | ATP + Shikimate => ADP + H+ + Shikimate 5-phosphate | cytosol | 2.7.1.71 | WP_072905879.1 | -
PSCVT: 3-phosphoshikimate 1-carboxyvinyltransferase | Phosphoenolpyruvate + Shikimate 5-phosphate <=> 5-O-(1-Carboxyvinyl)-3-phosphoshikimate + Phosphate | cytosol | 2.5.1.19 | WP_072905528.1 | -
CHORS: Chorismate synthase | 5-O-(1-Carboxyvinyl)-3-phosphoshikimate => Chorismate + Phosphate | cytosol | 4.2.3.5 | WP_072905532.1 | -
CHORM: Chorismate mutase | Chorismate => Prephenate | cytosol | 5.4.99.5 | WP_072906850.1 or WP_072906852.1 | -
PPND: Prephenate dehydrogenase | NAD+ + Prephenate => 3-(4-Hydroxyphenyl)pyruvate + CO2 + NADH | cytosol | 1.3.1.12 | WP_072905528.1 | -
TYRTA: Tyrosine transaminase | 2-Oxoglutarate + L-Tyrosine <=> 3-(4-Hydroxyphenyl)pyruvate + L-Glutamate | cytosol | 2.6.1.1, 2.6.1.5, 2.6.1.57 | WP_084672340.1 | -
PHETA1: Phenylalanine transaminase | 2-Oxoglutarate + L-Phenylalanine <=> L-Glutamate + Phenylpyruvate | cytosol | 2.6.1.9 | WP_084672340.1 | -
IOR2b: Indolepyruvate ferredoxin oxidoreductase (phenylpyvurate) | CoA + Phenylpyruvate + Ferredoxin (oxidized form 4:2) <=> CO2 + H+ + Phenylacetyl-CoA + Ferredoxin (reduced form 4:2) | cytosol | - | (WP_072906107.1 and WP_072906109.1) or (WP_072905736.1 and WP_072905737.1 and WP_072905739.1 and WP_072905741.1) | -
PPNDH: Prephenate dehydratase | H+ + Prephenate => CO2 + H2O + Phenylpyruvate | cytosol | 4.2.1.91 | - | -
TRPAS2: Tryptophanase (L-tryptophan) | H2O + L-Tryptophan <=> Indole + Ammonium + Pyruvate | cytosol | 4.1.99.1 | WP_072908051.1 | -